MapMan bin: Protein biosynthesis > mRNA quality control > Exon Junction complex (EJC) > core components > component Magoh
Species: Panicum hallii
Database: MapMan bin assignment (PLAZA 5.0)
Identifier: 17.3.1.1.2
Parent bin: Protein biosynthesis > mRNA quality control > Exon Junction complex (EJC) > core components

Genes assigned to this bin (3):
- Pahal.6G041900
- Pahal.2G304700
- Pahal.6G042900
